Reactions with no subsystem in unclassified Bacteroidales (metagenomic species pangenome msp_1488) (part 2 of 2)
Subsystem of Gut microbiome atlas model msp_1488, a genome-scale metabolic model of unclassified Bacteroidales (metagenomic species pangenome msp_1488). It holds 290 reactions.

reaction | equation | compartment | EC | gene rule | PMID
rxn08897: murein D,D-endopeptidase (murein5px4p) (periplasm) | H2O + two disacharide linked murein units, pentapeptide crosslinked tetrapeptide (A2pm->D-ala) (middle of chain) <-> two linked disacharide pentapeptide and tetrapeptide murein units (uncrosslinked, middle of chain) | cytosol | - | - | -
rxn04969: benzoate,NADH:oxygen oxidoreductase (1,2-hydroxylating) | NADH + O2 + H+ + Benzoate -> NAD + 1,2-Dihydroxycyclohexa-3,5-diene-1-carboxylate | cytosol | 1.14.12.10 | - | -
rxn05050: 5'-ribonucleotide phosphohydrolase | H2O + 5'-Ribonucleotide -> Phosphate + H+ + Ribonucleoside | cytosol | 3.1.3.5 | - | -
rxn05089: S-prenyl-L-cysteine:oxygen oxidoreductase | H2O + O2 + Prenyl-L-cysteine -> H2O2 + L-Cysteine + Prenal | cytosol | 1.8.3.5 | - | -
rxn05247: FACOAL140(ISO) | ATP + CoA + H+ + fa1 -> PPi + AMP + fa1coa | cytosol | 6.2.1.3 | - | -
rxn05269: G3POA_BS | Glycerol-3-phosphate + 0.1 Palmitoyl-CoA + 0.03 strcoa + 0.03 Myristoyl-CoA + 0.07 fa11coa + 0.17 fa12coa + 0.01 fa1coa + 0.2 fa3coa + 0.34 fa4coa + 0.05 fa6coa <-> CoA + 0.01 1ag3p_BS | cytosol | 2.3.1.15 | - | -
rxn10410: glycerol-3-phosphate O-acyltransferase | Glycerol-3-phosphate + 0.1 Palmitoyl-CoA + 0.03 strcoa + 0.03 Myristoyl-CoA + 0.07 Iso-C17:0 CoA + 0.17 Anteiso-C17:0 CoA + 0.01 Iso-C14:0 CoA + 0.2 Iso-C15:0 CoA + 0.34 Anteiso-C15:0 CoA + 0.05 Iso-C16:0 CoA <-> CoA + 0.01 1ag3p_BS | cytosol | 2.3.1.15 | - | -
rxn10207: isotetradecanoyl-glycerol-3-phosphate O-acyltransferase | Glycerol-3-phosphate + fa1coa -> CoA + 1-isotetradecanoyl-sn-glycerol 3-phosphate | cytosol | 2.3.1.15 | - | -
rxn10216: isotetradecanoyl-1-acylglycerol-3-phosphate O-acyltransferase | fa1coa + 1-isotetradecanoyl-sn-glycerol 3-phosphate -> CoA + 1,2-diisotetradecanoyl-sn-glycerol 3-phosphate | cytosol | 2.3.1.51 | - | -
rxn05248: FACOAL150(anteiso) | ATP + CoA + H+ + fa4 -> PPi + AMP + fa4coa | cytosol | 6.2.1.3 | - | -
rxn10209: anteisopentadecanoyl-glycerol-3-phosphate O-acyltransferase | Glycerol-3-phosphate + fa4coa -> CoA + 1-anteisopentadecanoyl-sn-glycerol 3-phosphate | cytosol | 2.3.1.15 | - | -
rxn10218: anteisopentadecanoyl-1-acylglycerol-3-phosphate O-acyltransferase | fa4coa + 1-anteisopentadecanoyl-sn-glycerol 3-phosphate -> CoA + 1,2-dianteisopentadecanoyl-sn-glycerol 3-phosphate | cytosol | 2.3.1.51 | - | -
rxn05249: FACOAL150(ISO) | ATP + CoA + H+ + fa3 -> PPi + AMP + fa3coa | cytosol | 6.2.1.3 | - | -
rxn10208: isopentadecanoyl-glycerol-3-phosphate O-acyltransferase | Glycerol-3-phosphate + fa3coa -> CoA + 1-isopentadecanoyl-sn-glycerol 3-phosphate | cytosol | 2.3.1.15 | - | -
rxn10217: isopentadecanoyl-1-acylglycerol-3-phosphate O-acyltransferase | fa3coa + 1-isopentadecanoyl-sn-glycerol 3-phosphate -> CoA + 1,2-diisopentadecanoyl-sn-glycerol 3-phosphate | cytosol | 2.3.1.51 | - | -
rxn05250: FACOAL160(ISO) | ATP + CoA + H+ + fa6 -> PPi + AMP + fa6coa | cytosol | 6.2.1.3 | - | -
rxn10210: isohexadecanoyl-glycerol-3-phosphate O-acyltransferase | Glycerol-3-phosphate + fa6coa -> CoA + 1-isohexadecanoyl-sn-glycerol 3-phosphate | cytosol | 2.3.1.15 | - | -
rxn10219: isohexadecanoyl-1-acylglycerol-3-phosphate O-acyltransferase | fa6coa + 1-isohexadecanoyl-sn-glycerol 3-phosphate -> CoA + 1,2-diisohexadecanoyl-sn-glycerol 3-phosphate | cytosol | 2.3.1.51 | - | -
rxn05251: FACOAL170(anteiso) | ATP + CoA + H+ + fa12 -> PPi + AMP + fa12coa | cytosol | 6.2.1.3 | - | -
rxn10206: anteisoheptadecanoyl-glycerol-3-phosphate O-acyltransferase | Glycerol-3-phosphate + fa12coa -> CoA + 1-anteisoheptadecanoyl-sn-glycerol 3-phosphate | cytosol | 2.3.1.15 | - | -
rxn10215: anteisoheptadecanoyl-1-acylglycerol-3-phosphate O-acyltransferase | fa12coa + 1-anteisoheptadecanoyl-sn-glycerol 3-phosphate -> CoA + 1,2-dianteisoheptadecanoyl-sn-glycerol 3-phosphate | cytosol | 2.3.1.51 | - | -
rxn05252: FACOAL170(ISO) | ATP + CoA + H+ + fa11 -> PPi + AMP + fa11coa | cytosol | 6.2.1.3 | - | -
rxn10205: isoheptadecanoyl-glycerol-3-phosphate O-acyltransferase | Glycerol-3-phosphate + fa11coa -> CoA + 1-isoheptadecanoyl-sn-glycerol 3-phosphate | cytosol | 2.3.1.15 | - | -
rxn10214: isoheptadecanoyl-1-acylglycerol-3-phosphate O-acyltransferase | fa11coa + 1-isoheptadecanoyl-sn-glycerol 3-phosphate -> CoA + 1,2-diisoheptadecanoyl-sn-glycerol 3-phosphate | cytosol | 2.3.1.51 | - | -
rxn05872: Secondary_alcohol:NAD+ oxidoreductase | NADH + H+ + Ketone -> NAD + Secondary alcohol | cytosol | 1.1.1.1 | - | -
rxn05874: Orthophosphoric-monoester phosphohydrolase (alkaline optimum) | H2O + Phosphate monoester -> Phosphate + Alcohol + H+ | cytosol | 3.1.3.1, 3.1.3.2 | - | -
rxn12013: thiol-containing-reductant:hydroperoxide oxidoreductase | H2O + Alcohol + R-S-S-R -> 2 RSH + ROOH | cytosol | 1.11.1.15 | - | -
rxn07199: thiol-containing-reductant:hydroperoxide oxidoreductase | 2 RSH + ROOH <-> H2O + ROH + R-S-S-R | cytosol | 1.11.1.15 | - | -
rxn05927: Dethiobiotin:sulfur sulfurtransferase | 2 S-Adenosyl-L-methionine + S + Dethiobiotin -> 2 L-Methionine + BIOT + 2 5'-Deoxyadenosine | cytosol | 2.8.1.6 | - | -
rxn07437: L-methionine:thioredoxin-disulfide S-oxidoreductase | H2O + L-Methionine + trdox <-> trdrd + L-Methionine (S)-S-oxide | cytosol | 1.8.4.11, 1.8.4.13 | - | -
rxn06595: peptide-L-methionine:thioredoxin-disulfide S-oxidoreductase | H2O + trdox + Peptide-L-methionine <-> trdrd + Peptide-L-methionine (S)-S-oxide | cytosol | 1.8.4.11 | - | -
rxn07438: peptide-methionine:thioredoxin-disulfide S-oxidoreductase | H2O + trdox + Peptide-L-methionine <-> trdrd + Peptide-L-methionine (R)-S-oxide | cytosol | 1.8.4.12 | - | -
rxn05934: L-Histidinal:NAD+ oxidoreductase | 2 NADH + H+ + L-Histidine -> H2O + 2 NAD + L-Histidinal | cytosol | 1.1.1.23 | - | -
rxn05979: (S)-2-Hydroxy-acid:oxygen 2-oxidoreductase | O2 + (S)-2-Hydroxyacid -> H2O2 + 2-Oxo acid | cytosol | 1.1.3.15 | - | -
rxn06108: NADH:ubiquinone oxidoreductase | NADH + H+ + Q -> NAD + QH2 | cytosol | 1.6.5.3 | - | -
rxn06328: alpha-L-fucoside fucohydrolase | H2O + alpha-L-Fucoside -> Alcohol + L-Fucose | cytosol | 3.2.1.51 | - | -
rxn06347: (3R)-3-Hydroxyacyl-CoA hydro-lyase | (R)-3-Hydroxyacyl-CoA <-> H2O + cis-2,3-Dehydroacyl-CoA | cytosol | 4.2.1.17 | - | -
rxn06418: Hydrogen selenide:NADP+ oxidoreductase | 3 NADP + 9 H+ + Selenite -> 3 H2O + 3 NADPH + Selenide | cytosol | 1.8.1.2 | - | -
rxn06485: tRNA-guanine:queuine tRNA-ribosyltransferase | Base Q + tRNA guanine -> H+ + Guanine + tRNA queuine | cytosol | 2.4.2.29 | - | -
rxn06489: Monoamide of a dicarboxylic acid amidohydrolase | H2O + Monoamide of a dicarboxylic acid -> NH3 + Dicarboxylate | cytosol | 3.5.1.3 | - | -
rxn06525: NADH:protein-disulfide oxidoreductase | NAD + Protein dithiol -> NADH + H+ + Protein disulfide | cytosol | 1.8.1.8 | - | -
rxn06526: NADPH:protein-disulfide oxidoreductase | NADP + Protein dithiol <-> NADPH + H+ + Protein disulfide | cytosol | 1.8.1.8 | - | -
rxn06584: S-(2-Hydroxyacyl)glutathione hydrolase | H2O + S-(2-Hydroxyacyl)glutathione -> GSH + 2-Hydroxy carboxylate | cytosol | 3.1.2.6 | - | -
rxn06701: Digalactosyl-diacylglycerol galactohydrolase | H2O + DGDG -> Galactose + MGDG | cytosol | 3.2.1.22 | - | -
rxn06751: D-Galactosyl-N-acetyl-D-galactosaminyl-(N-acetylneuraminyl)-D- | H2O + GM1 -> Galactose + GM2 | cytosol | 3.2.1.23 | - | -
rxn06823: Cyanoglycoside glucohydrolase | H2O + Cyanoglycoside -> D-Glucose + Cyanohydrin | cytosol | 3.2.1.21 | - | -
rxn06889 | cis-3-Chloro-2-propene-1-ol -> 2 H+ + cis-3-Chloroallyl aldehyde | cytosol | 1.1.1.1 | - | -
rxn06900: Spermidine:eIF5A-lysine 4-aminobutyltransferase | Spermidine + [enzyme]-lysine <-> H+ + 1,3-Propanediamine + [eIF5A-precursor]-deoxyhypusine | cytosol | 2.5.1.46 | - | -
rxn07310 | [enzyme]-lysine + Dehydrospermidine <-> 1,3-Propanediamine + N-(4-Aminobutylidene)-[enzyme]-lysine | cytosol | 2.5.1.46 | - | -
rxn07309 | NADH + H+ + N-(4-Aminobutylidene)-[enzyme]-lysine -> NAD + [eIF5A-precursor]-deoxyhypusine | cytosol | 2.5.1.46 | - | -
rxn06968: N-carbamoyl-L-amino acid amidohydrolase | H2O + H+ + N-Carbamoyl-L-amino acid <-> CO2 + NH3 + L-Amino acid | cytosol | 3.5.1.87 | - | -
rxn07056 | H2O + Amide -> NH3 + Carboxylic acid | cytosol | 3.5.1.1, 3.5.1.2, 3.5.1.3, 3.5.1.4, 3.5.1.5, 3.5.1.6, 3.5.1.12, 3.5.1.19, 3.5.1.20, 3.5.1.29, 3.5.1.30, 3.5.1.35, 3.5.1.38, 3.5.1.42, 3.5.1.43, 3.5.1.44 | - | -
rxn07059 | NH3 + Amide -> H2O + H+ + Amidines | cytosol | 3.5.3.5, 3.5.3.6, 3.5.3.9, 3.5.3.12, 3.5.3.13 | - | -
rxn07846 | 2 GTP <-> 2 PPi + cdiGMP | cytosol | 4.6.1.- | - | -
rxn07987: 3-oxoacyl-[acyl-carrier-protein] reductase (n-C12:1) | NADPH + H+ + 3-oxo-cis-dodec-5-enoyl-[acyl-carrier protein] -> NADP + (R)-3-hydroxy-cis-dodec-5-enoyl-[acyl-carrier protein] | cytosol | 1.1.1.100 | - | -
rxn07989: 3-oxoacyl-[acyl-carrier-protein] reductase (n-C14:1) | NADPH + H+ + 3-oxo-cis-myristol-7-eoyl-[acyl-carrier protein] -> NADP + (R)-3-hydroxy-cis-myristol-7-eoyl-[acyl-carrier protein] | cytosol | 1.1.1.100 | - | -
rxn07991: 3-oxoacyl-[acyl-carrier-protein] reductase (n-C16:1) | NADPH + H+ + 3-oxo-cis-palm-9-eoyl-[acyl-carrier protein] -> NADP + (R)-3-hydroxy-cis-palm-9-eoyl-[acyl-carrier protein] | cytosol | 1.1.1.100 | - | -
rxn07992: 3-oxoacyl-[acyl-carrier-protein] reductase (n-C18:0) | NADPH + H+ + 3-Oxooctadecanoyl-[acyl-carrier protein] -> NADP + R-3-Hydroxyoctadecanoyl-acyl-carrierprotein- | cytosol | 1.1.1.100 | - | -
rxn07993: 3-oxoacyl-[acyl-carrier-protein] reductase (n-C18:1) | NADPH + H+ + 3-oxo-cis-vacc-11-enoyl-[acyl-carrier protein] -> NADP + (R)-3-hydroxy-cis-vacc-11-enoyl-[acyl-carrier protein] | cytosol | 1.1.1.100 | - | -
rxn07994: 3-oxoacyl-[acyl-carrier-protein] reductase (n-C4:0) | NADPH + H+ + Acetoacetyl-ACP -> NADP + (R)-3-Hydroxyacyl-[acyl-carrier protein] | cytosol | 1.1.1.100 | - | -
rxn08114: allantoate amidohydrolase | 2 H2O + 2 H+ + Allantoate -> CO2 + 2 NH3 + Ureidoglycolate | cytosol | 3.5.3.9 | - | -
rxn08180: Biotin synthase | S-Adenosyl-L-methionine + S + Dethiobiotin -> L-Methionine + H+ + BIOT + 5'-Deoxyadenosine | cytosol | 2.8.1.6 | - | -
rxn08294: diacylglycerol kinase (n-C12:0) | ATP + 1,2-Diacyl-sn-glycerol didodecanoyl -> ADP + 1,2-didodecanoyl-sn-glycerol 3-phosphate | cytosol | 2.7.1.107 | - | -
rxn08295: diacylglycerol kinase (n-C14:0) | ATP + 1,2-Diacyl-sn-glycerol ditetradecanoyl -> ADP + 1,2-ditetradecanoyl-sn-glycerol 3-phosphate | cytosol | 2.7.1.107 | - | -
rxn08296: diacylglycerol kinase (n-C14:1) | ATP + 1,2-Diacyl-sn-glycerol ditetradec-7-enoyl -> ADP + 1,2-ditetradec-7-enoyl-sn-glycerol 3-phosphate | cytosol | 2.7.1.107 | - | -
rxn08085: 1-tetradec-7-enoyl-sn-glycerol 3-phosphate O-acyltransferase (n-C14:1) | Tetradecenoyl-ACP + 1-tetradec-7-enoyl-sn-glycerol 3-phosphate <-> ACP + 1,2-ditetradec-7-enoyl-sn-glycerol 3-phosphate | cytosol | 2.3.1.51 | - | -
rxn08089: 1-octadec-7-enoyl-sn-glycerol 3-phosphate O-acyltransferase (n-C18:1) | Octadecenoyl-ACP + 1-octadec-11-enoyl-sn-glycerol 3-phosphate <-> ACP + 1,2-dioctadec-11-enoyl-sn-glycerol 3-phosphate | cytosol | 2.3.1.51 | - | -
rxn08548: glycerol-3-phosphate acyltransferase (C14:1) | Glycerol-3-phosphate + Tetradecenoyl-ACP <-> ACP + 1-tetradec-7-enoyl-sn-glycerol 3-phosphate | cytosol | 2.3.1.15 | - | -
rxn08552: glycerol-3-phosphate acyltransferase (C18:1) | Glycerol-3-phosphate + Octadecenoyl-ACP <-> ACP + 1-octadec-11-enoyl-sn-glycerol 3-phosphate | cytosol | 2.3.1.15 | - | -
rxn08297: diacylglycerol kinase (n-C16:0) | ATP + 1,2-Diacyl-sn-glycerol dihexadecanoyl -> ADP + 1,2-dihexadecanoyl-sn-glycerol 3-phosphate | cytosol | 2.7.1.107 | - | -
rxn08298: diacylglycerol kinase (n-C16:1) | ATP + 1,2-Diacyl-sn-glycerol dihexadec-9-enoyl -> ADP + 1,2-dihexadec-9-enoyl-sn-glycerol 3-phosphate | cytosol | 2.7.1.107 | - | -
rxn08299: diacylglycerol kinase (n-C18:0) | ATP + 1,2-Diacyl-sn-glycerol dioctadecanoyl -> ADP + 1,2-dioctadecanoyl-sn-glycerol 3-phosphate | cytosol | 2.7.1.107 | - | -
rxn08300: diacylglycerol kinase (n-C18:1) | ATP + 1,2-Diacyl-sn-glycerol dioctadec-11-enoyl -> ADP + 1,2-dioctadec-11-enoyl-sn-glycerol 3-phosphate | cytosol | 2.7.1.107 | - | -
rxn08413: 3-hydroxyacyl-CoA dehydratase (3-hydroxyoctadecanoyl-CoA) | H2O + (2E)-Octadecenoyl-CoA -> (S)-3-Hydroxyoctadecanoyl-CoA | cytosol | 4.2.1.17 | - | -
rxn08435: fatty-acyl-ACP hydrolase | H2O + Tetradecenoyl-ACP -> H+ + ACP + tetradecenoate | cytosol | 3.1.2.14 | - | -
rxn08451: fatty-acid-CoA ligase (tetradecenoate transport via vectoral Co-A coupling) | ATP + CoA + H+ + tetradecenoate -> PPi + AMP + Tetradecenoyl-CoA | cytosol | 6.2.1.3 | - | -
rxn08437: fatty-acyl-ACP hydrolase | H2O + Hexadecenoyl-ACP -> H+ + ACP + hexadecenoate | cytosol | 3.1.2.14 | - | -
rxn08453: fatty-acid-CoA ligase (hexadecenoate transport via vectoral Co-A coupling) | ATP + CoA + H+ + hexadecenoate -> PPi + AMP + Hexadecenoyl-CoA | cytosol | 6.2.1.3 | - | -
rxn08448: fatty-acid-CoA ligase (decanoate transport via vectoral Co-A coupling) | ATP + CoA + H+ + Decanoate -> PPi + AMP + Decanoyl-CoA | cytosol | 6.2.1.3 | - | -
rxn08449: fatty-acid-CoA ligase (dodecanoate transport via vectoral Co-A coupling) | ATP + CoA + H+ + ddca -> PPi + AMP + Lauroyl-CoA | cytosol | 6.2.1.3 | - | -
rxn08454: fatty-acid-CoA ligase (octadecanoate transport via vectoral Co-A coupling) | ATP + CoA + H+ + ocdca -> PPi + AMP + strcoa | cytosol | 6.2.1.3 | - | -
rxn10213: stearoyl-1-acylglycerol-3-phosphate O-acyltransferase | strcoa + 1-octadecanoyl-sn-glycerol 3-phosphate -> CoA + 1,2-dioctadecanoyl-sn-glycerol 3-phosphate | cytosol | 2.3.1.51 | - | -
rxn08456: fatty-acid-CoA ligase (hexanoate transport via vectoral Co-A coupling) | ATP + CoA + H+ + Hexanoate -> PPi + AMP + Hexanoyl-CoA | cytosol | 6.2.1.3 | - | -
rxn08457: fatty-acid-CoA ligase (octanoate transport via vectoral Co-A coupling) | ATP + CoA + H+ + octanoate -> PPi + AMP + Octanoyl-CoA | cytosol | 6.2.1.3 | - | -
rxn08546: glycerol-3-phosphate acyltransferase (C12:0) | Glycerol-3-phosphate + Dodecanoyl-ACP -> ACP + 1-dodecanoyl-sn-glycerol 3-phosphate | cytosol | 2.3.1.15 | - | -
rxn08083: 1-tetradecanoyl-sn-glycerol 3-phosphate O-acyltransferase (n-C12:0) | Dodecanoyl-ACP + 1-dodecanoyl-sn-glycerol 3-phosphate -> ACP + 1,2-didodecanoyl-sn-glycerol 3-phosphate | cytosol | 2.3.1.51 | - | -
rxn08547: glycerol-3-phosphate acyltransferase (C14:0) | Glycerol-3-phosphate + Myristoyl-ACP -> ACP + 1-tetradecanoyl-sn-glycerol 3-phosphate | cytosol | 2.3.1.15 | - | -
rxn08084: 1-tetradecanoyl-sn-glycerol 3-phosphate O-acyltransferase (n-C14:0) | Myristoyl-ACP + 1-tetradecanoyl-sn-glycerol 3-phosphate -> ACP + 1,2-ditetradecanoyl-sn-glycerol 3-phosphate | cytosol | 2.3.1.51 | - | -
rxn10212: myristoyl-1-acylglycerol-3-phosphate O-acyltransferase | Myristoyl-CoA + 1-tetradecanoyl-sn-glycerol 3-phosphate -> CoA + 1,2-ditetradecanoyl-sn-glycerol 3-phosphate | cytosol | 2.3.1.51 | - | -
rxn08549: glycerol-3-phosphate acyltransferase (C16:0) | Glycerol-3-phosphate + Palmitoyl-ACP -> ACP + 1-hexadecanoyl-sn-glycerol 3-phosphate | cytosol | 2.3.1.15 | - | -
rxn08086: 1-hexadecanoyl-sn-glycerol 3-phosphate O-acyltransferase (n-C16:0) | Palmitoyl-ACP + 1-hexadecanoyl-sn-glycerol 3-phosphate -> ACP + 1,2-dihexadecanoyl-sn-glycerol 3-phosphate | cytosol | 2.3.1.51 | - | -
rxn10211: palmitoyl-1-acylglycerol-3-phosphate O-acyltransferase | Palmitoyl-CoA + 1-hexadecanoyl-sn-glycerol 3-phosphate -> CoA + 1,2-dihexadecanoyl-sn-glycerol 3-phosphate | cytosol | 2.3.1.51 | - | -
rxn08550: glycerol-3-phosphate acyltransferase (C16:1) | Glycerol-3-phosphate + Hexadecenoyl-ACP -> ACP + 1-hexadec-9-enoyl-sn-glycerol 3-phosphate | cytosol | 2.3.1.15 | - | -
rxn08087: 1-hexadec-7-enoyl-sn-glycerol 3-phosphate O-acyltransferase (n-C16:1) | Hexadecenoyl-ACP + 1-hexadec-9-enoyl-sn-glycerol 3-phosphate -> ACP + 1,2-dihexadec-9-enoyl-sn-glycerol 3-phosphate | cytosol | 2.3.1.51 | - | -
rxn08551: glycerol-3-phosphate acyltransferase (C18:0) | Glycerol-3-phosphate + Octadecanoyl-ACP -> ACP + 1-octadecanoyl-sn-glycerol 3-phosphate | cytosol | 2.3.1.15 | - | -
rxn08088: 1-octadecanoyl-sn-glycerol 3-phosphate O-acyltransferase (n-C18:0) | Octadecanoyl-ACP + 1-octadecanoyl-sn-glycerol 3-phosphate -> ACP + 1,2-dioctadecanoyl-sn-glycerol 3-phosphate | cytosol | 2.3.1.51 | - | -
rxn08926: murein L,D-carboxypeptidase (murein5px4p) (periplasm) | H2O + two disacharide linked murein units, pentapeptide crosslinked tetrapeptide (A2pm->D-ala) (middle of chain) <-> Ala-Ala + two disacharide linked murein units, tripeptide crosslinked tetrapeptide (A2pm->D-ala) (middle of chain) | cytosol | 3.4.17.13 | - | -
rxn08928: murein L,D-carboxypeptidase (murein5p5p) (periplasm) | H2O + two linked disacharide pentapeptide murein units (uncrosslinked, middle of chain) <-> Ala-Ala + two linked disacharide pentapeptide and tripeptide murein units (uncrosslinked, middle of chain) | cytosol | 3.4.17.13 | - | -
rxn09010: 5'-nucleotidase (dIMP) | H2O + dIMP -> Phosphate + H+ + Deoxyinosine | cytosol | 3.1.3.5 | - | -
rxn09016: Nucleoside triphosphate tripolyhydrolase | H2O + GTP -> H+ + Guanosine + Triphosphate | cytosol | 3.1.5.1 | - | -
rxn09176: polyphosphate kinase | ATP + Phosphate + H+ <-> ADP + PPi | cytosol | 2.7.4.1 | - | -
rxn09341: UDP-N-acetyl-D-glucosamine pyrophosphohydrolase (periplasm) | H2O + UDP-N-acetylglucosamine -> UMP + N-Acetyl-D-glucosamine1-phosphate | cytosol | 3.6.1.45 | - | -
rxn08038: N-acetyl-D-glucosamine 1-phosphatase (periplasm) | H2O + N-Acetyl-D-glucosamine1-phosphate -> Phosphate + H+ + N-Acetyl-D-glucosamine | cytosol | 3.1.3.10 | - | -
rxn09348: UDPgalactose pyrophosphohydrolase | H2O + UDP-galactose -> UMP + D-Galactose 1-phosphate | cytosol | 3.6.1.45 | - | -
rxn08571: D-galactose 1-phosphatase | H2O + D-Galactose 1-phosphate -> Phosphate + H+ + Galactose | cytosol | 3.1.3.10 | - | -
rxn09355: UDP-D-glucuronate pyrophosphohydrolase (periplasm) | H2O + UDPglucuronate -> UMP + D-Glucuronate 1-phosphate | cytosol | 3.6.1.45 | - | -
rxn09399: 1,4-alpha-glucan branching enzyme | Amylose <-> Glycogen | cytosol | 2.4.1.18 | - | -
rxn05740: cpd00155 phosphorylase | Phosphate + H+ + Glycogen <-> Glucose-1-phosphate + glycogen(n-1) | cytosol | 2.4.1.1 | - | -
rxn10363: glycogen phosphorylase | Phosphate + H+ + branching glycogen <-> Glucose-1-phosphate + glycogen(n-1)branch | cytosol | 2.4.1.1 | - | -
rxn08615: glycogen synthase (ADPGlc) | ADPglucose + glycogen(n-1) <-> ADP + Glycogen | cytosol | 2.4.1.21 | - | -
rxn08605: 1,4-alpha-glucan branching enzyme (glycogen -> bglycogen) | Glycogen <-> branching glycogen | cytosol | 2.4.1.18 | - | -
rxn09398: glycogen synthase (UDPGlc) | UDP-glucose + glycogen(n-1) <-> UDP + Glycogen | cytosol | 2.4.1.11 | - | -
rxn09445: fatty-acid--CoA ligase (n-C26:0), peroxisomal | ATP + CoA + H+ + hexacosanoate -> PPi + AMP + Hexacosanoyl-CoA | cytosol | 6.2.1.3 | - | -
rxn09446: fatty-acid--CoA ligase (n-C24:0), peroxisomal | ATP + CoA + H+ + tetracosanoate -> PPi + AMP + Lignoceroyl-CoA | cytosol | 6.2.1.3 | - | -
rxn09454: fatty-acyl-ACP hydrolase | H2O + Octadecynoyl-ACP -> H+ + ACP + octadecynoate | cytosol | 3.1.2.14 | - | -
rxn09447: fatty-acid--CoA ligase (octadecynoate) | ATP + CoA + H+ + octadecynoate -> PPi + AMP + Octadecynoyl-CoA | cytosol | 6.2.1.3 | - | -
rxn09455: fatty-acyl-ACP hydrolase | H2O + Octadecenoyl-ACP -> H+ + ACP + octadecenoate | cytosol | 3.1.2.14 | - | -
rxn08455: fatty-acid-CoA ligase (octadecenoate transport via vectoral Co-A coupling) | ATP + CoA + H+ + octadecenoate -> PPi + AMP + Octadecenoyl-CoA | cytosol | 6.2.1.3 | - | -
rxn09473: 3-hydroxyacyl-CoA dehydratase (3-hydroxyhexacosyl-CoA), peroxisomal | H2O + trans-Hexacos-2-enoyl-CoA <-> (S)-3-Hydroxyhexacosyl-CoA | cytosol | 4.2.1.17 | - | -
rxn09531: biotin synthase | S + Dethiobiotin -> 2 H+ + BIOT | cytosol | 2.8.1.6 | - | -
rxn09633: 4-amino-5-hydroxymethyl-2-methylpyrimidine synthetase | AIR -> Phosphate + Glycolaldehyde + Toxopyrimidine | cytosol | - | - | -
rxn09952: alpha-amylase | Starch <-> Dextrin | cytosol | 3.2.1.1 | - | -
rxn10019: fatty-acid--CoA ligase (Iso-C16:1) | ATP + CoA + Fatty acid (Iso-C16:1) -> PPi + AMP + Iso-C16:1 CoA | cytosol | 6.2.1.3 | - | -
rxn10020: fatty-acid--CoA ligase (anteiso-C17:1) | ATP + CoA + Fatty acid (Anteiso-C17:1) -> PPi + AMP + Anteiso-C17:1 CoA | cytosol | 6.2.1.3 | - | -
rxn10021: fatty-acid--CoA ligase (Iso-C17:1) | ATP + CoA + Fatty acid (Iso-C17:1) -> PPi + AMP + Iso-C17:1 CoA | cytosol | 6.2.1.3 | - | -
rxn10054: dCMP deaminase (CMP) | H2O + CMP + H+ -> NH3 + UMP | cytosol | 3.5.4.12 | - | -
rxn10060: NAD kinase (dTTP) | NAD + TTP -> NADP + dTDP | cytosol | 2.7.1.23 | - | -
rxn10091: cob(I)alamin adenosyltransferase | H2O + ATP + Cbl <-> Phosphate + PPi + Calomide | cytosol | 2.5.1.17 | - | -
rxn10111: Phosphatidylserine syntase (Ecoli) | L-Serine + CDP-diacylglycerol -> CMP + phosphatidylserine (Ecoli) | cytosol | 2.7.8.8 | - | -
rxn10202: palmitoyl-glycerol-3-phosphate O-acyltransferase | Glycerol-3-phosphate + Palmitoyl-CoA -> CoA + 1-hexadecanoyl-sn-glycerol 3-phosphate | cytosol | 2.3.1.15 | - | -
rxn10203: myristoyl-glycerol-3-phosphate O-acyltransferase | Glycerol-3-phosphate + Myristoyl-CoA -> CoA + 1-tetradecanoyl-sn-glycerol 3-phosphate | cytosol | 2.3.1.15 | - | -
rxn10253: isoheptadecanoyl-Diacylglycerol kinase | ATP + 1,2-Diisoheptadecanoyl-sn-glycerol -> ADP + 1,2-diisoheptadecanoyl-sn-glycerol 3-phosphate | cytosol | 2.7.1.107 | - | -
rxn10254: anteisoheptadecanoyl-Diacylglycerol kinase | ATP + 1,2-Dianteisoheptadecanoyl-sn-glycerol -> ADP + 1,2-dianteisoheptadecanoyl-sn-glycerol 3-phosphate | cytosol | 2.7.1.107 | - | -
rxn10255: isotetradecanoyl-Diacylglycerol kinase | ATP + 1,2-Diisotetradecanoyl-sn-glycerol -> ADP + 1,2-diisotetradecanoyl-sn-glycerol 3-phosphate | cytosol | 2.7.1.107 | - | -
rxn10256: isopentadecanoyl-Diacylglycerol kinase | ATP + 1,2-Diisopentadecanoyl-sn-glycerol -> ADP + 1,2-diisopentadecanoyl-sn-glycerol 3-phosphate | cytosol | 2.7.1.107 | - | -
rxn10257: anteisopentadecanoyl-Diacylglycerol kinase | ATP + 1,2-Dianteisopentadecanoyl-sn-glycerol -> ADP + 1,2-dianteisopentadecanoyl-sn-glycerol 3-phosphate | cytosol | 2.7.1.107 | - | -
rxn10258: isohexadecanoyl-Diacylglycerol kinase | ATP + 1,2-Diisohexadecanoyl-sn-glycerol -> ADP + 1,2-diisohexadecanoyl-sn-glycerol 3-phosphate | cytosol | 2.7.1.107 | - | -
rxn10404: fatty-acid--CoA ligase (Iso-C14:0) | ATP + CoA + H+ + fa1 -> PPi + AMP + Iso-C14:0 CoA | cytosol | 6.2.1.3 | - | -
rxn10405: fatty-acid--CoA ligase (anteiso-C15:0) | ATP + CoA + H+ + fa4 -> PPi + AMP + Anteiso-C15:0 CoA | cytosol | 6.2.1.3 | - | -
rxn10406: fatty-acid--CoA ligase (Iso-C15:0) | ATP + CoA + H+ + fa3 -> PPi + AMP + Iso-C15:0 CoA | cytosol | 6.2.1.3 | - | -
rxn10407: fatty-acid--CoA ligase (Iso-C16:0) | ATP + CoA + H+ + fa6 -> PPi + AMP + Iso-C16:0 CoA | cytosol | 6.2.1.3 | - | -
rxn10408: fatty-acid--CoA ligase (anteiso-C17:0) | ATP + CoA + H+ + fa12 -> PPi + AMP + Anteiso-C17:0 CoA | cytosol | 6.2.1.3 | - | -
rxn10409: fatty-acid--CoA ligase (Iso-C17:0) | ATP + CoA + H+ + fa11 -> PPi + AMP + Iso-C17:0 CoA | cytosol | 6.2.1.3 | - | -
rxn11548: S-Adenosyl-L-methionine:tRNA (guanine-N1-)-methyltransferase | S-Adenosyl-L-methionine + tRNA guanine -> S-Adenosyl-homocysteine + H+ + tRNA containing N1-methylguanine | cytosol | 2.1.1.31 | - | -
rxn11550: S-Adenosyl-L-methionine:tRNA (guanine-N7-)-methyltransferase | S-Adenosyl-L-methionine + tRNA guanine -> S-Adenosyl-homocysteine + tRNA containing N7-methylguanine | cytosol | 2.1.1.33 | - | -
rxn11663: 4-(phosphonooxy)threonine:NAD oxidoreductase | NAD + 4-(Phosphonooxy)-threonine <-> NADH + CO2 + 3-Amino-2-oxopropyl phosphate | cytosol | 1.1.1.262 | - | -
rxn12218: ferrochelatase | Fe2+ + Protoporphyrin <-> Heme + 2 H+ | cytosol | - | - | -
rxn12778: adenine phosphoribosyltransferase | PPi + AICAR <-> PRPP + C04051 | cytosol | 2.4.2.7 | - | -
rxn13420: 3-Hydroxybutyryl-CoA-hydratase | H2O + Crotonyl-CoA <-> 3-Hydroxybutyryl-CoA | cytosol | - | - | -
rxn13421: 3-Hydroxybutyryl-CoA-reductase | NAD + 3-Hydroxybutyryl-CoA <-> NADH + H+ + Acetoacetyl-CoA | cytosol | - | - | -
rxn13705: ferredoxin-NADP reductase | NADP + H+ + ferrodoxin (reduced form 4:2) <-> NADPH + ferrodoxin (oxidized form 4:2) | cytosol | 1.18.1.2 | - | -
rxn13936: Peptidoglycan subunit synthesis | 2 Undecaprenyl-diphospho-N-acetylmuramoyl--N-acetylglucosamine-L-ala-D-glu-meso-2-6-diaminopimeloyl-D-ala-D-ala -> 2 H+ + 2 Bactoprenyl diphosphate + two linked disacharide pentapeptide murein units (uncrosslinked, middle of chain) | cytosol | - | - | -
rxn14093: ATP:N-acetyl-D-hexosamine 1-phosphotransferase | ATP + N-Acetyl-D-hexosamine <-> ADP + N-Acetyl-alpha-D-hexosamine 1-phosphate | cytosol | 2.7.1.162 | - | -